EMBL GEMs Novosphingobium rosa NBRC 15208: Transport, Inner Membrane
Organism: Novosphingobium rosa NBRC 15208
149 reactions and 73 genes.
The model file names no subsystems; reactions are grouped by the subsystem or pathway that their identifiers have in BiGG, VMH, KEGG or MetaCyc, so a group may be only a fragment of its pathway.

reaction | equation | compartment | EC | gene rule | PMID
14GLUCANabcpp: 1,4-alpha-D-glucan transport via ABC system (periplasm) | ATP [cytosol] + H2O [cytosol] + 1,4-alpha-D-glucan [periplasm] => 1,4-alpha-D-glucan [cytosol] + ADP [cytosol] + H+ [cytosol] + Phosphate [cytosol] | several | - | - | -
2AGPE120tipp: 2-Acyl-sn-glycero-3-phosphoethanolamine (n-C12:0) transporter via facilitated diffusion (periplasm) | 2-Acyl-sn-glycero-3-phosphoethanolamine (n-C12:0) [periplasm] => 2-Acyl-sn-glycero-3-phosphoethanolamine (n-C12:0) [cytosol] | several | - | - | -
2AGPE140tipp: 2-Acyl-sn-glycero-3-phosphoethanolamine (n-C14:0) transporter via facilitated diffusion (periplasm) | 2-Acyl-sn-glycero-3-phosphoethanolamine (n-C14:0) [periplasm] => 2-Acyl-sn-glycero-3-phosphoethanolamine (n-C14:0) [cytosol] | several | - | - | -
2AGPE141tipp: 2-Acyl-sn-glycero-3-phosphoethanolamine (n-C14:1) transporter via facilitated diffusion (periplasm) | 2-Acyl-sn-glycero-3-phosphoethanolamine (n-C14:1) [periplasm] => 2-Acyl-sn-glycero-3-phosphoethanolamine (n-C14:1) [cytosol] | several | - | - | -
2AGPE160tipp: 2-Acyl-sn-glycero-3-phosphoethanolamine (n-C16:0) transporter via facilitated diffusion (periplasm) | 2-Acyl-sn-glycero-3-phosphoethanolamine (n-C16:0) [periplasm] => 2-Acyl-sn-glycero-3-phosphoethanolamine (n-C16:0) [cytosol] | several | - | - | -
2AGPE161tipp: 2-Acyl-sn-glycero-3-phosphoethanolamine (n-C16:1) transporter via facilitated diffusion (periplasm) | 2-Acyl-sn-glycero-3-phosphoethanolamine (n-C16:1) [periplasm] => 2-Acyl-sn-glycero-3-phosphoethanolamine (n-C16:1) [cytosol] | several | - | - | -
2AGPE180tipp: 2-Acyl-sn-glycero-3-phosphoethanolamine (n-C18:0) transporter via facilitated diffusion (periplasm) | 2-Acyl-sn-glycero-3-phosphoethanolamine (n-C18:0) [periplasm] => 2-Acyl-sn-glycero-3-phosphoethanolamine (n-C18:0) [cytosol] | several | - | - | -
2AGPE181tipp: 2-Acyl-sn-glycero-3-phosphoethanolamine (n-C18:1) transporter via facilitated diffusion (periplasm) | 2-Acyl-sn-glycero-3-phosphoethanolamine (n-C18:1) [periplasm] => 2-Acyl-sn-glycero-3-phosphoethanolamine (n-C18:1) [cytosol] | several | - | - | -
2AGPG120tipp: 2-Acyl-sn-glycero-3-phosphoglycerol (n-C12:0) transporter via facilitated diffusion (periplasm) | 2-Acyl-sn-glycero-3-phosphoglycerol (n-C12:0) [periplasm] => 2-Acyl-sn-glycero-3-phosphoglycerol (n-C12:0) [cytosol] | several | - | - | -
2AGPG140tipp: 2-Acyl-sn-glycero-3-phosphoglycerol (n-C14:0) transporter via facilitated diffusion (periplasm) | 2-Acyl-sn-glycero-3-phosphoglycerol (n-C14:0) [periplasm] => 2-Acyl-sn-glycero-3-phosphoglycerol (n-C14:0) [cytosol] | several | - | - | -
2AGPG141tipp: 2-Acyl-sn-glycero-3-phosphoglycerol (n-C14:1) transporter via facilitated diffusion (periplasm) | 2-Acyl-sn-glycero-3-phosphoglycerol (n-C14:1) [periplasm] => 2-Acyl-sn-glycero-3-phosphoglycerol (n-C14:1) [cytosol] | several | - | - | -
2AGPG160tipp: 2-Acyl-sn-glycero-3-phosphoglycerol (n-C16:0) transporter via facilitated diffusion (periplasm) | 2-Acyl-sn-glycero-3-phosphoglycerol (n-C16:0) [periplasm] => 2-Acyl-sn-glycero-3-phosphoglycerol (n-C16:0) [cytosol] | several | - | - | -
2AGPG161tipp: 2-Acyl-sn-glycero-3-phosphoglycerol (n-C16:1) transporter via facilitated diffusion (periplasm) | 2-Acyl-sn-glycero-3-phosphoglycerol (n-C16:1) [periplasm] => 2-Acyl-sn-glycero-3-phosphoglycerol (n-C16:1) [cytosol] | several | - | - | -
2AGPG180tipp: 2-Acyl-sn-glycero-3-phosphoglycerol (n-C18:0) transporter via facilitated diffusion (periplasm) | 2-Acyl-sn-glycero-3-phosphoglycerol (n-C18:0) [periplasm] => 2-Acyl-sn-glycero-3-phosphoglycerol (n-C18:0) [cytosol] | several | - | - | -
2AGPG181tipp: 2-Acyl-sn-glycero-3-phosphoglycerol (n-C18:1) transporter via facilitated diffusion (periplasm) | 2-Acyl-sn-glycero-3-phosphoglycerol (n-C18:1) [periplasm] => 2-Acyl-sn-glycero-3-phosphoglycerol (n-C18:1) [cytosol] | several | - | - | -
2DHGLCNkt_tpp: 2DHGLCNkt tpp | H+ [periplasm] + 2-Dehydro-D-gluconate [periplasm] => H+ [cytosol] + 2-Dehydro-D-gluconate [cytosol] | several | - | - | -
3_4DHBZ1t_pp: 3,4DHBZ1t LPAREN pp RPAREN | H+ [periplasm] + 3,4-Dihydroxybenzoate [periplasm] <=> H+ [cytosol] + 3,4-Dihydroxybenzoate [cytosol] | several | - | WP_068082783.1 | -
3OXOADPt_pp: 3OXOADPt LPAREN pp RPAREN | H+ [periplasm] + 3-Oxoadipate [periplasm] <=> H+ [cytosol] + 3-Oxoadipate [cytosol] | several | - | WP_084456082.1 | -
4HOXPACt2pp: 4 hydroxyphenylacetate transport in via proton symport periplasm | H+ [periplasm] + 4-Hydroxyphenylacetate [periplasm] => H+ [cytosol] + 4-Hydroxyphenylacetate [cytosol] | several | - | WP_068079595.1 or WP_068082709.1 or WP_084455972.1 | -
ACt2rpp: Acetate reversible transport via proton symport (periplasm) | Acetate [periplasm] + H+ [periplasm] <=> Acetate [cytosol] + H+ [cytosol] | several | - | WP_068080059.1 | -
ADEt2rpp: Adenine transport via proton symport (reversible) (periplasm) | Adenine [periplasm] + H+ [periplasm] <=> Adenine [cytosol] + H+ [cytosol] | several | - | WP_068090129.1 | -
AKGt2rpp: 2-oxoglutarate reversible transport via symport (periplasm) | 2-Oxoglutarate [periplasm] + H+ [periplasm] <=> 2-Oxoglutarate [cytosol] + H+ [cytosol] | several | - | WP_068090423.1 or WP_084456082.1 | -
ASO3t8pp: Arsenite efflux via ATP hydrolysis (periplasm) | Arsenite [cytosol] + ATP [cytosol] + H2O [cytosol] => ADP [cytosol] + H+ [cytosol] + Phosphate [cytosol] + Arsenite [periplasm] | several | 3.6.3.16 | WP_068089430.1 | -
ASO4rt2rpp: Arsenate reversible transport via symport (periplasm) | H+ [periplasm] + Arsenate [periplasm] <=> Arsenate [cytosol] + H+ [cytosol] | several | - | WP_068086247.1 | -
ASPt2_2pp: Aspartate transport via proton symport (2 H) (periplasm) | L-Aspartate [periplasm] + 2 H+ [periplasm] => L-Aspartate [cytosol] + 2 H+ [cytosol] | several | - | WP_068080059.1 | -
ASPt2pp: L-aspartate transport in via proton symport (periplasm) | L-Aspartate [periplasm] + H+ [periplasm] => L-Aspartate [cytosol] + H+ [cytosol] | several | - | WP_068093127.1 | -
BTOHt2rpp: Butanol transport via proton symport (periplasm) | H+ [periplasm] + Butanol [periplasm] <=> H+ [cytosol] + Butanol [cytosol] | several | - | - | -
BUTSO3abcpp: Butanesulfonate transport via ABC system (periplasm) | ATP [cytosol] + H2O [cytosol] + Butanesulfonate [periplasm] => ADP [cytosol] + Butanesulfonate [cytosol] + H+ [cytosol] + Phosphate [cytosol] | several | - | (WP_068084654.1 and WP_068084753.1 and WP_084455313.1) or (WP_068084654.1 and WP_084455313.1 and WP_084455323.1) or (WP_068084654.1 and WP_084455313.1 and WP_084455325.1) | -
BZALCt2pp: Benzyl alcohol transport in via proton symport (periplasm) | H+ [periplasm] + Benzyl alcohol [periplasm] => H+ [cytosol] + Benzyl alcohol [cytosol] | several | - | - | -
BZt1pp: Benzoate transport in via proton symport (periplasm) | H+ [periplasm] + Benzoate [periplasm] => H+ [cytosol] + Benzoate [cytosol] | several | - | WP_068079762.1 or WP_068080059.1 | -
CD2t4pp: Cadmium (Cd+2) transport out via proton antiport (periplasm) | Cadmium [cytosol] + H+ [periplasm] + Potassium [periplasm] => H+ [cytosol] + Potassium [cytosol] + Cadmium [periplasm] | several | - | (WP_068083550.1 and WP_068084458.1 and WP_068092319.1 and WP_068092322.1) or (WP_068084458.1 and WP_068092319.1 and WP_068092322.1 and WP_068092676.1) | -
CITt_kt: CITt kt | Citrate [periplasm] + H+ [periplasm] => Citrate [cytosol] + H+ [cytosol] | several | - | WP_068083264.1 | -
CO2tpp: CO2 transporter via diffusion (periplasm) | CO2 [periplasm] <=> CO2 [cytosol] | several | - | none (spontaneous) | -
COBALTt4pp: Cobalt transport out via proton antiporter (periplasm) | Co2+ [cytosol] + H+ [periplasm] + Potassium [periplasm] => H+ [cytosol] + Potassium [cytosol] + Co2+ [periplasm] | several | - | (WP_068083550.1 and WP_068084458.1 and WP_068092319.1 and WP_068092322.1) or (WP_068084458.1 and WP_068092319.1 and WP_068092322.1 and WP_068092676.1) | -
CONFRLtpp: Conyferyl alcohol transport via diffusion   periplasm | Coniferol [periplasm] <=> Coniferol [cytosol] | several | - | - | -
CRNt2rpp: L-carnitine outward transport (H+ antiport) | L-Carnitine [periplasm] + H+ [periplasm] <=> L-Carnitine [cytosol] + H+ [cytosol] | several | - | WP_068088469.1 | -
CTBTabcpp: Crotonobetaine transport via ABC system (periplasm) | ATP [cytosol] + H2O [cytosol] + Crotonobetaine [periplasm] => ADP [cytosol] + Crotonobetaine [cytosol] + H+ [cytosol] + Phosphate [cytosol] | several | - | - | -
CTBTt2rpp: Cronobetaine outward transport (H+ antiport) | Crotonobetaine [periplasm] + H+ [periplasm] <=> Crotonobetaine [cytosol] + H+ [cytosol] | several | - | WP_068088469.1 | -
DALAt2pp: D-alanine transport in via proton symport (periplasm) | D-Alanine [periplasm] + H+ [periplasm] => D-Alanine [cytosol] + H+ [cytosol] | several | - | - | -
ETHSO3abcpp: Ethanesulfonate transport via ABC system (periplasm) | ATP [cytosol] + H2O [cytosol] + Ethanesulfonate [periplasm] => ADP [cytosol] + Ethanesulfonate [cytosol] + H+ [cytosol] + Phosphate [cytosol] | several | - | (WP_068084654.1 and WP_068084753.1 and WP_084455313.1) or (WP_068084654.1 and WP_084455313.1 and WP_084455323.1) or (WP_068084654.1 and WP_084455313.1 and WP_084455325.1) | -
ETOHtrpp: Ethanol reversible transport via diffusion (periplasm) | Ethanol [periplasm] <=> Ethanol [cytosol] | several | - | none (spontaneous) | -
FACOAL40It2pp: Fatty-acid--CoA ligase (isobutanoate transport via vectoral Co-A coupling) | ATP [cytosol] + CoA [cytosol] + H+ [periplasm] + Isobutyrate [periplasm] => AMP [cytosol] + H+ [cytosol] + Diphosphate [cytosol] + Isobutyryl-CoA [cytosol] | several | - | WP_068093403.1 | -
FACOAL40t2pp: Fatty-acid--CoA ligase (butanoate transport via vectoral Co-A coupling) | ATP [cytosol] + CoA [cytosol] + Butyrate (n-C4:0) [periplasm] + H+ [periplasm] => AMP [cytosol] + Butanoyl-CoA [cytosol] + H+ [cytosol] + Diphosphate [cytosol] | several | - | WP_068093403.1 | -
FACOAL50It2pp: Fatty-acid--CoA ligase (isovalerate transport via vectoral Co-A coupling) | ATP [cytosol] + CoA [cytosol] + H+ [periplasm] + 3-Methylbutanoic acid [periplasm] => AMP [cytosol] + H+ [cytosol] + Diphosphate [cytosol] + Isovaleryl-CoA [cytosol] | several | - | WP_068093403.1 | -
FE2t4pp: Iron(II) transport out via antiport (periplasm) | Fe2+ [cytosol] + H+ [periplasm] + Potassium [periplasm] => H+ [cytosol] + Potassium [cytosol] + Fe2+ [periplasm] | several | - | (WP_068083550.1 and WP_068084458.1 and WP_068092319.1 and WP_068092322.1) or (WP_068084458.1 and WP_068092319.1 and WP_068092322.1 and WP_068092676.1) | -
FEENTER2tpp: Enterochelin transport2 via ABC system periplasm | ATP [cytosol] + Enterochelin [cytosol] + H2O [cytosol] => ADP [cytosol] + H+ [cytosol] + Phosphate [cytosol] + Enterochelin [periplasm] | several | - | WP_068079928.1 | -
FRULYSt2pp: Fructoselysine transport via proton symport (periplasm) | Fructoselysine [periplasm] + H+ [periplasm] => Fructoselysine [cytosol] + H+ [cytosol] | several | - | - | -
FUCtpp: L-fucose transport via proton symport (periplasm) | L-Fucose [periplasm] + H+ [periplasm] <=> L-Fucose [cytosol] + H+ [cytosol] | several | - | WP_084456028.1 | -
FUMt2_2pp: Fumarate transport via proton symport (2 H) (periplasm) | Fumarate [periplasm] + 2 H+ [periplasm] => Fumarate [cytosol] + 2 H+ [cytosol] | several | - | WP_068080059.1 | -
GALCTNt2pp: D-galactonate transport via proton symport (periplasm) | D-Galactonate [periplasm] + H+ [periplasm] => D-Galactonate [cytosol] + H+ [cytosol] | several | - | WP_068089316.1 or WP_068089358.1 | -
GALCTt2rpp: D-galactarte transport via proton symport, reversible (periplasm) | D-Galactarate [periplasm] + H+ [periplasm] <=> D-Galactarate [cytosol] + H+ [cytosol] | several | - | WP_084455356.1 | -
GALt2pp: D-galactose transport in via proton symport (periplasm) | D-Galactose [periplasm] + H+ [periplasm] => D-Galactose [cytosol] + H+ [cytosol] | several | - | WP_068087517.1 | -
GALURt2rpp: D-galacturonate transport via proton symport, reversible (periplasm) | D-Galacturonate [periplasm] + H+ [periplasm] <=> D-Galacturonate [cytosol] + H+ [cytosol] | several | - | WP_068087847.1 or WP_084455083.1 | -
GLCNt2rpp: D-gluconate transport via proton symport, reversible (periplasm) | D-Gluconate [periplasm] + H+ [periplasm] <=> D-Gluconate [cytosol] + H+ [cytosol] | several | - | WP_068086500.1 | -
GLCRt2rpp: D-glucarate transport via proton symport, reversible (periplasm) | D-Glucarate [periplasm] + H+ [periplasm] <=> D-Glucarate [cytosol] + H+ [cytosol] | several | - | WP_084455356.1 | -
GLCt2pp: D-glucose transport in via proton symport (periplasm) | D-Glucose [periplasm] + H+ [periplasm] => D-Glucose [cytosol] + H+ [cytosol] | several | - | WP_068087517.1 or WP_068093613.1 | -
GLCURt2rpp: D-glucuronate transport via proton symport, reversible (periplasm) | D-Glucuronate [periplasm] + H+ [periplasm] <=> D-Glucuronate [cytosol] + H+ [cytosol] | several | - | WP_068087847.1 or WP_084455083.1 | -
GLUt2rpp: L-glutamate transport via proton symport, reversible (periplasm) | L-Glutamate [periplasm] + H+ [periplasm] <=> L-Glutamate [cytosol] + H+ [cytosol] | several | - | WP_068093127.1 | -
GLUABUTt7pp: 4-aminobutyrate/glutamate antiport (periplasm) | 4-Aminobutanoate [cytosol] + L-Glutamate [periplasm] <=> L-Glutamate [cytosol] + 4-Aminobutanoate [periplasm] | several | - | - | -
ABUTt2pp: 4-aminobutyrate transport in via proton symport (periplasm) | 4-Aminobutanoate [periplasm] + H+ [periplasm] => 4-Aminobutanoate [cytosol] + H+ [cytosol] | several | - | WP_068084483.1 | -
GLYBt2pp: Glycine betaine transport via proton symport (periplasm) | Glycine betaine [periplasm] + H+ [periplasm] => Glycine betaine [cytosol] + H+ [cytosol] | several | - | WP_068088469.1 | -
GLYC3Pt6pp: Glycerol-3-phosphate : phosphate antiporter (periplasm) | Phosphate [cytosol] + Glycerol 3-phosphate [periplasm] => Glycerol 3-phosphate [cytosol] + Phosphate [periplasm] | several | - | - | -
GLYCAt2rpp: D-glycerate transport via proton symport, reversible (periplasm) | (R)-Glycerate [periplasm] + H+ [periplasm] <=> (R)-Glycerate [cytosol] + H+ [cytosol] | several | - | WP_084455356.1 | -
H2Otpp: H2O transport via diffusion (periplasm) | H2O [periplasm] <=> H2O [cytosol] | several | - | none (spontaneous) | -
H2St1pp: H2s transport (periplasm) | Hydrogen sulfide [cytosol] => Hydrogen sulfide [periplasm] | several | - | none (spontaneous) | -
HISt2rpp: L-histidine reversible transport via proton symport (periplasm) | H+ [periplasm] + L-Histidine [periplasm] <=> H+ [cytosol] + L-Histidine [cytosol] | several | - | WP_068079376.1 | -
HPPPNt2rpp: 3-(3-hydroxyphenyl)propionate transport via proton symport, reversible (periplasm) | 3-(3-hydroxy-phenyl)propionate [periplasm] + H+ [periplasm] <=> 3-(3-hydroxy-phenyl)propionate [cytosol] + H+ [cytosol] | several | - | WP_068090697.1 or WP_084456064.1 | -
ICITt_kt: ICITt kt | H+ [periplasm] + Isocitrate [periplasm] <=> H+ [cytosol] + Isocitrate [cytosol] | several | - | WP_068083264.1 | -
INOSTt4pp: Na+/myo-inositol symporter (periplasm) | Myo-Inositol [periplasm] + Sodium [periplasm] => Myo-Inositol [cytosol] + Sodium [cytosol] | several | - | WP_068079492.1 | -
ISETACabcpp: Isethionate transport via ABC system (periplasm) | ATP [cytosol] + H2O [cytosol] + Isethionic acid [periplasm] => ADP [cytosol] + H+ [cytosol] + Isethionic acid [cytosol] + Phosphate [cytosol] | several | - | (WP_068084654.1 and WP_068084753.1 and WP_084455313.1) or (WP_068084654.1 and WP_084455313.1 and WP_084455323.1) or (WP_068084654.1 and WP_084455313.1 and WP_084455325.1) | -
LCTSt3ipp: Lactose transport via proton aniport (periplasm) | Lactose [cytosol] + H+ [periplasm] => H+ [cytosol] + Lactose [periplasm] | several | - | WP_068089709.1 | -
LYSt3pp: L-lysine transport out via proton antiport (cytoplasm to periplasm) | L-Lysine [cytosol] + H+ [periplasm] => H+ [cytosol] + L-Lysine [periplasm] | several | - | WP_068083180.1 or WP_068085168.1 | -
MALDt2_2pp: D-Malate transport via proton symport (2 H) (periplasm) | 2 H+ [periplasm] + D-Malate [periplasm] => 2 H+ [cytosol] + D-Malate [cytosol] | several | - | WP_068080059.1 | -
MALt2_2pp: Malate transport via proton symport (2 H) (periplasm) | 2 H+ [periplasm] + L-Malate [periplasm] => 2 H+ [cytosol] + L-Malate [cytosol] | several | - | WP_068080059.1 | -
MEOHtrpp: Methanol reversible transport via diffusion (periplasm) | Methanol [periplasm] <=> Methanol [cytosol] | several | - | none (spontaneous) | -
MSO3abcpp: Methanesulfonate transport via ABC system (periplasm) | ATP [cytosol] + H2O [cytosol] + Methanesulfonate [periplasm] => ADP [cytosol] + H+ [cytosol] + Methanesulfonate [cytosol] + Phosphate [cytosol] | several | - | (WP_068084654.1 and WP_068084753.1 and WP_084455313.1) or (WP_068084654.1 and WP_084455313.1 and WP_084455323.1) or (WP_068084654.1 and WP_084455313.1 and WP_084455325.1) | -
M_XYLtpp: XYLtpp | M-Xylene [periplasm] <=> M-Xylene [cytosol] | several | - | - | -
NI2t4pp: Nickel transport out via antiport (periplasm) | Nickel [cytosol] + H+ [periplasm] + Potassium [periplasm] => H+ [cytosol] + Potassium [cytosol] + Nickel [periplasm] | several | - | (WP_068083550.1 and WP_068084458.1 and WP_068092319.1 and WP_068092322.1) or (WP_068084458.1 and WP_068092319.1 and WP_068092322.1 and WP_068092676.1) | -
OAAt2_2pp: Oxaloacetate transport via proton symport 2 H  periplasm | 2 H+ [periplasm] + Oxaloacetate [periplasm] => 2 H+ [cytosol] + Oxaloacetate [cytosol] | several | - | WP_068080059.1 or WP_068081616.1 | -
OROTt2_2pp: Orotate transport via proton symport (2 H) (periplasm) | 2 H+ [periplasm] + Orotate [periplasm] => 2 H+ [cytosol] + Orotate [cytosol] | several | - | WP_068080059.1 | -
OXFOt4pp: Oxalate:Formate antiporter (periplasm) | Formate [cytosol] + Oxalate [periplasm] <=> Oxalate [cytosol] + Formate [periplasm] | several | - | - | -
PA120abcpp: Phosphatidate transport via ABC system (n-C12:0, periplasm) | ATP [cytosol] + H2O [cytosol] + 1,2-didodecanoyl-sn-glycerol 3-phosphate [cytosol] => ADP [cytosol] + H+ [cytosol] + Phosphate [cytosol] + 1,2-didodecanoyl-sn-glycerol 3-phosphate [periplasm] | several | - | WP_084455732.1 | -
PA140abcpp: Phosphatidate transport via ABC system (n-C14:0, periplasm) | ATP [cytosol] + H2O [cytosol] + 1,2-ditetradecanoyl-sn-glycerol 3-phosphate [cytosol] => ADP [cytosol] + H+ [cytosol] + Phosphate [cytosol] + 1,2-ditetradecanoyl-sn-glycerol 3-phosphate [periplasm] | several | - | WP_084455732.1 | -
PA141abcpp: Phosphatidate transport via ABC system (n-C14:1, periplasm) | ATP [cytosol] + H2O [cytosol] + 1,2-ditetradec-7-enoyl-sn-glycerol 3-phosphate [cytosol] => ADP [cytosol] + H+ [cytosol] + Phosphate [cytosol] + 1,2-ditetradec-7-enoyl-sn-glycerol 3-phosphate [periplasm] | several | - | WP_084455732.1 | -
PA160abcpp: Phosphatidate transport via ABC system (n-C16:0, periplasm) | ATP [cytosol] + H2O [cytosol] + 1,2-dihexadecanoyl-sn-glycerol 3-phosphate [cytosol] => ADP [cytosol] + H+ [cytosol] + Phosphate [cytosol] + 1,2-dihexadecanoyl-sn-glycerol 3-phosphate [periplasm] | several | - | WP_084455732.1 | -
PA161abcpp: Phosphatidate transport via ABC system (n-C16:1, periplasm) | ATP [cytosol] + H2O [cytosol] + 1,2-dihexadec-9-enoyl-sn-glycerol 3-phosphate [cytosol] => ADP [cytosol] + H+ [cytosol] + Phosphate [cytosol] + 1,2-dihexadec-9-enoyl-sn-glycerol 3-phosphate [periplasm] | several | - | WP_084455732.1 | -
PA180abcpp: Phosphatidate transport via ABC system (n-C18:0, periplasm) | ATP [cytosol] + H2O [cytosol] + 1,2-dioctadecanoyl-sn-glycerol 3-phosphate [cytosol] => ADP [cytosol] + H+ [cytosol] + Phosphate [cytosol] + 1,2-dioctadecanoyl-sn-glycerol 3-phosphate [periplasm] | several | - | WP_084455732.1 | -
PA181abcpp: Phosphatidate transport via ABC system (n-C18:1, periplasm) | ATP [cytosol] + H2O [cytosol] + 1,2-dioctadec-11-enoyl-sn-glycerol 3-phosphate [cytosol] => ADP [cytosol] + H+ [cytosol] + Phosphate [cytosol] + 1,2-dioctadec-11-enoyl-sn-glycerol 3-phosphate [periplasm] | several | - | WP_084455732.1 | -
PACt3: Phenylacetic acid transport via sodium symport MSF | Sodium [periplasm] + Phenylacetic acid [periplasm] <=> Sodium [cytosol] + Phenylacetic acid [cytosol] | several | - | - | -
PE120abcpp: Phosphatidylethanolamine transport via ABC system (n-C12:0, periplasm) | ATP [cytosol] + H2O [cytosol] + Phosphatidylethanolamine (didodecanoyl, n-C12:0) [cytosol] => ADP [cytosol] + H+ [cytosol] + Phosphate [cytosol] + Phosphatidylethanolamine (didodecanoyl, n-C12:0) [periplasm] | several | - | WP_084455732.1 | -
PE140abcpp: Phosphatidylethanolamine transport via ABC system (n-C14:0, periplasm) | ATP [cytosol] + H2O [cytosol] + Phosphatidylethanolamine (ditetradecanoyl, n-C14:0) [cytosol] => ADP [cytosol] + H+ [cytosol] + Phosphate [cytosol] + Phosphatidylethanolamine (ditetradecanoyl, n-C14:0) [periplasm] | several | - | WP_084455732.1 | -
PE141abcpp: Phosphatidylethanolamine transport via ABC system (n-C14:1, periplasm) | ATP [cytosol] + H2O [cytosol] + Phosphatidylethanolamine (ditetradec-7-enoyl, n-C14:1) [cytosol] => ADP [cytosol] + H+ [cytosol] + Phosphate [cytosol] + Phosphatidylethanolamine (ditetradec-7-enoyl, n-C14:1) [periplasm] | several | - | WP_084455732.1 | -
PE160abcpp: Phosphatidylethanolamine transport via ABC system (n-C16:0, periplasm) | ATP [cytosol] + H2O [cytosol] + Phosphatidylethanolamine (dihexadecanoyl, n-C16:0) [cytosol] => ADP [cytosol] + H+ [cytosol] + Phosphate [cytosol] + Phosphatidylethanolamine (dihexadecanoyl, n-C16:0) [periplasm] | several | - | WP_084455732.1 | -
PE161abcpp: Phosphatidylethanolamine transport via ABC system (n-C16:1, periplasm) | ATP [cytosol] + H2O [cytosol] + Phosphatidylethanolamine (dihexadec-9enoyl, n-C16:1) [cytosol] => ADP [cytosol] + H+ [cytosol] + Phosphate [cytosol] + Phosphatidylethanolamine (dihexadec-9enoyl, n-C16:1) [periplasm] | several | - | WP_084455732.1 | -
PE180abcpp: Phosphatidylethanolamine transport via ABC system (n-C18:0, periplasm) | ATP [cytosol] + H2O [cytosol] + Phosphatidylethanolamine (dioctadecanoyl, n-C18:0) [cytosol] => ADP [cytosol] + H+ [cytosol] + Phosphate [cytosol] + Phosphatidylethanolamine (dioctadecanoyl, n-C18:0) [periplasm] | several | - | WP_084455732.1 | -
PE181abcpp: Phosphatidylethanolamine transport via ABC system (n-C18:1, periplasm) | ATP [cytosol] + H2O [cytosol] + Phosphatidylethanolamine (dioctadec-11-enoyl, n-C18:1) [cytosol] => ADP [cytosol] + H+ [cytosol] + Phosphate [cytosol] + Phosphatidylethanolamine (dioctadec-11-enoyl, n-C18:1) [periplasm] | several | - | WP_084455732.1 | -
PG120abcpp: Phosphatidylglycerol transport via ABC system (n-C12:0, periplasm) | ATP [cytosol] + H2O [cytosol] + Phosphatidylglycerol (didodecanoyl, n-C12:0) [cytosol] => ADP [cytosol] + H+ [cytosol] + Phosphate [cytosol] + Phosphatidylglycerol (didodecanoyl, n-C12:0) [periplasm] | several | - | WP_084455732.1 | -
PG140abcpp: Phosphatidylglycerol transport via ABC system (n-C14:0, periplasm) | ATP [cytosol] + H2O [cytosol] + Phosphatidylglycerol (ditetradecanoyl, n-C14:0) [cytosol] => ADP [cytosol] + H+ [cytosol] + Phosphate [cytosol] + Phosphatidylglycerol (ditetradecanoyl, n-C14:0) [periplasm] | several | - | WP_084455732.1 | -
PG141abcpp: Phosphatidylglycerol transport via ABC system (n-C14:1, periplasm) | ATP [cytosol] + H2O [cytosol] + Phosphatidylglycerol (ditetradec-7-enoyl, n-C14:1) [cytosol] => ADP [cytosol] + H+ [cytosol] + Phosphate [cytosol] + Phosphatidylglycerol (ditetradec-7-enoyl, n-C14:1) [periplasm] | several | - | WP_084455732.1 | -
PG160abcpp: Phosphatidylglycerol transport via ABC system (n-C16:0, periplasm) | ATP [cytosol] + H2O [cytosol] + Phosphatidylglycerol (dihexadecanoyl, n-C16:0) [cytosol] => ADP [cytosol] + H+ [cytosol] + Phosphate [cytosol] + Phosphatidylglycerol (dihexadecanoyl, n-C16:0) [periplasm] | several | - | WP_084455732.1 | -
PG161abcpp: Phosphatidylglycerol transport via ABC system (n-C16:1, periplasm) | ATP [cytosol] + H2O [cytosol] + Phosphatidylglycerol (dihexadec-9-enoyl, n-C16:1) [cytosol] => ADP [cytosol] + H+ [cytosol] + Phosphate [cytosol] + Phosphatidylglycerol (dihexadec-9-enoyl, n-C16:1) [periplasm] | several | - | WP_084455732.1 | -
PG180abcpp: Phosphatidylglycerol transport via ABC system (n-C18:0, periplasm) | ATP [cytosol] + H2O [cytosol] + Phosphatidylglycerol (dioctadecanoyl, n-C18:0) [cytosol] => ADP [cytosol] + H+ [cytosol] + Phosphate [cytosol] + Phosphatidylglycerol (dioctadecanoyl, n-C18:0) [periplasm] | several | - | WP_084455732.1 | -
PG181abcpp: Phosphatidylglycerol transport via ABC system (n-C18:1, periplasm) | ATP [cytosol] + H2O [cytosol] + Phosphatidylglycerol (dioctadec-11-enoyl, n-C18:1) [cytosol] => ADP [cytosol] + H+ [cytosol] + Phosphate [cytosol] + Phosphatidylglycerol (dioctadec-11-enoyl, n-C18:1) [periplasm] | several | - | WP_084455732.1 | -
PGP120abcpp: Phosphatidylglycerophosphate transport via ABC system (n-C12:0, periplasm) | ATP [cytosol] + H2O [cytosol] + Phosphatidylglycerophosphate (didodecanoyl, n-C12:0) [cytosol] => ADP [cytosol] + H+ [cytosol] + Phosphate [cytosol] + Phosphatidylglycerophosphate (didodecanoyl, n-C12:0) [periplasm] | several | - | WP_084455732.1 | -
PGP140abcpp: Phosphatidylglycerophosphate transport via ABC system (n-C14:0, periplasm) | ATP [cytosol] + H2O [cytosol] + Phosphatidylglycerophosphate (ditetradecanoyl, n-C14:0) [cytosol] => ADP [cytosol] + H+ [cytosol] + Phosphate [cytosol] + Phosphatidylglycerophosphate (ditetradecanoyl, n-C14:0) [periplasm] | several | - | WP_084455732.1 | -
PGP141abcpp: Phosphatidylglycerophosphate transport via ABC system (n-C14:1, periplasm) | ATP [cytosol] + H2O [cytosol] + Phosphatidylglycerophosphate (ditetradec-7-enoyl, n-C14:1) [cytosol] => ADP [cytosol] + H+ [cytosol] + Phosphate [cytosol] + Phosphatidylglycerophosphate (ditetradec-7-enoyl, n-C14:1) [periplasm] | several | - | WP_084455732.1 | -
PGP160abcpp: Phosphatidylglycerophosphate transport via ABC system (n-C16:0, periplasm) | ATP [cytosol] + H2O [cytosol] + Phosphatidylglycerophosphate (dihexadecanoyl, n-C16:0) [cytosol] => ADP [cytosol] + H+ [cytosol] + Phosphate [cytosol] + Phosphatidylglycerophosphate (dihexadecanoyl, n-C16:0) [periplasm] | several | - | WP_084455732.1 | -
PGP161abcpp: Phosphatidylglycerophosphate transport via ABC system (n-C16:1, periplasm) | ATP [cytosol] + H2O [cytosol] + Phosphatidylglycerophosphate (dihexadec-9-enoyl, n-C16:1) [cytosol] => ADP [cytosol] + H+ [cytosol] + Phosphate [cytosol] + Phosphatidylglycerophosphate (dihexadec-9-enoyl, n-C16:1) [periplasm] | several | - | WP_084455732.1 | -
PGP180abcpp: Phosphatidylglycerophosphate transport via ABC system (n-C18:0, periplasm) | ATP [cytosol] + H2O [cytosol] + Phosphatidylglycerophosphate (dioctadecanoyl, n-C18:0) [cytosol] => ADP [cytosol] + H+ [cytosol] + Phosphate [cytosol] + Phosphatidylglycerophosphate (dioctadecanoyl, n-C18:0) [periplasm] | several | - | WP_084455732.1 | -
PGP181abcpp: Phosphatidylglycerophosphate transport via ABC system (n-C18:1, periplasm) | ATP [cytosol] + H2O [cytosol] + Phosphatidylglycerophosphate (dioctadec-11-enoyl, n-C18:1) [cytosol] => ADP [cytosol] + H+ [cytosol] + Phosphate [cytosol] + Phosphatidylglycerophosphate (dioctadec-11-enoyl, n-C18:1) [periplasm] | several | - | WP_084455732.1 | -
PHEt2rpp: L-phenylalanine reversible transport via proton symport (periplasm) | H+ [periplasm] + L-Phenylalanine [periplasm] <=> H+ [cytosol] + L-Phenylalanine [cytosol] | several | - | WP_068079376.1 or WP_068082427.1 | -
PPA_1pp: Inorganic diphosphatase (one proton translocation) (periplasm) | H2O [cytosol] + Diphosphate [cytosol] => 2 Phosphate [cytosol] + H+ [periplasm] | several | 3.6.1.1 | WP_068080264.1 | -
PPAt2pp: H+/Propionate symporter (periplasm) | H+ [periplasm] + Propionate (n-C3:0) [periplasm] => H+ [cytosol] + Propionate (n-C3:0) [cytosol] | several | - | - | -
PPPNt2rpp: 3-phenylpropionate transport via proton symport, reversible (periplasm) | H+ [periplasm] + Phenylpropanoate [periplasm] <=> H+ [cytosol] + Phenylpropanoate [cytosol] | several | - | WP_068087777.1 | -
PROGLYabcpp: L-Prolinylglycine (Pro-Gly) transport via ABC system (periplasm) | ATP [cytosol] + H2O [cytosol] + L-Prolinylglycine [periplasm] => ADP [cytosol] + H+ [cytosol] + Phosphate [cytosol] + L-Prolinylglycine [cytosol] | several | - | - | -
PROt2rpp: L-proline reversible transport via proton symport (periplasm) | H+ [periplasm] + L-Proline [periplasm] <=> H+ [cytosol] + L-Proline [cytosol] | several | - | WP_068088469.1 | -
PTRCabcpp: Putrescine transport via ABC system (periplasm) | ATP [cytosol] + H2O [cytosol] + Putrescine [periplasm] => ADP [cytosol] + H+ [cytosol] + Phosphate [cytosol] + Putrescine [cytosol] | several | 3.6.3.31 | WP_068087578.1 | -
PTRCt2pp: Putrescine transport in via proton symport | H+ [periplasm] + Putrescine [periplasm] => H+ [cytosol] + Putrescine [cytosol] | several | - | WP_068079376.1 | -
RIBabcpp: D-ribose transport via ABC system (periplasm) | ATP [cytosol] + H2O [cytosol] + D-Ribose [periplasm] => ADP [cytosol] + H+ [cytosol] + Phosphate [cytosol] + D-Ribose [cytosol] | several | 3.6.3.17 | WP_068085886.1 | -
SALCHS4abcpp: Salmochelin S4 transport via ABC system periplasm | ATP [cytosol] + H2O [cytosol] + Salmochelin-S4 [cytosol] => ADP [cytosol] + H+ [cytosol] + Phosphate [cytosol] + Salmochelin-S4 [periplasm] | several | - | WP_068079928.1 | -
SKMt2pp: Shikimate transport in via proton symport (periplasm) | H+ [periplasm] + Shikimate [periplasm] => H+ [cytosol] + Shikimate [cytosol] | several | - | WP_068091863.1 | -
SPMDt3pp: Spermidine transport out via proton antiport (periplasm) | Spermidine [cytosol] + H+ [periplasm] => H+ [cytosol] + Spermidine [periplasm] | several | - | WP_068085612.1 | -
SUCCt2_2pp: Succinate transport via proton symport (2 H) (periplasm) | 2 H+ [periplasm] + Succinate [periplasm] => 2 H+ [cytosol] + Succinate [cytosol] | several | - | WP_068080059.1 | -
SULFACabcpp: Sulfoacetate transport via ABC system (periplasm) | ATP [cytosol] + H2O [cytosol] + Sulfoacetate [periplasm] => ADP [cytosol] + H+ [cytosol] + Phosphate [cytosol] + Sulfoacetate [cytosol] | several | - | (WP_068084654.1 and WP_068084753.1 and WP_084455313.1) or (WP_068084654.1 and WP_084455313.1 and WP_084455323.1) or (WP_068084654.1 and WP_084455313.1 and WP_084455325.1) | -
TAURabcpp: Taurine transport via ABC system (periplasm) | ATP [cytosol] + H2O [cytosol] + Taurine [periplasm] => ADP [cytosol] + H+ [cytosol] + Phosphate [cytosol] + Taurine [cytosol] | several | 3.6.3.36 | WP_068084654.1 and WP_068084753.1 and WP_084455313.1 | -
THRt2pp: L-threonine efflux transport via proton antiport (periplasm) | L-Threonine [cytosol] + H+ [periplasm] => H+ [cytosol] + L-Threonine [periplasm] | several | - | WP_068081616.1 | -
TYRt2rpp: L-tyrosine reversible transport via proton symport (periplasm) | H+ [periplasm] + L-Tyrosine [periplasm] <=> H+ [cytosol] + L-Tyrosine [cytosol] | several | - | WP_068079376.1 or WP_068082427.1 | -
UHBZ1t_pp: UHBZ1t LPAREN pp RPAREN | H+ [periplasm] + 4-Hydroxybenzoate [periplasm] <=> 4-Hydroxybenzoate [cytosol] + H+ [cytosol] | several | - | WP_068082783.1 | -
VANKpp: Vanillateproton symport transport | H+ [periplasm] + Vanillate [periplasm] <=> H+ [cytosol] + Vanillate [cytosol] | several | - | WP_068083289.1 | -
VNLNpp: Vanillinproton symport transport | H+ [periplasm] + Vanillin [periplasm] <=> H+ [cytosol] + Vanillin [cytosol] | several | - | WP_068083289.1 | -
XYLt2pp: D-xylose transport in via proton symport (periplasm) | H+ [periplasm] + D-Xylose [periplasm] => H+ [cytosol] + D-Xylose [cytosol] | several | - | WP_068079865.1 or WP_084455435.1 or WP_084455594.1 | -
ZN2t4pp: Zinc transport out via antiport (periplasm) | Zinc [cytosol] + H+ [periplasm] + Potassium [periplasm] => H+ [cytosol] + Potassium [cytosol] + Zinc [periplasm] | several | - | (WP_068083550.1 and WP_068084458.1 and WP_068092319.1 and WP_068092322.1) or (WP_068084458.1 and WP_068092319.1 and WP_068092322.1 and WP_068092676.1) | -
ARBt2rpp: L-arabinose transport via proton symport (periplasm) | L-Arabinose [periplasm] + H+ [periplasm] <=> L-Arabinose [cytosol] + H+ [cytosol] | several | - | WP_068085419.1 | -
ARBt3ipp: L-arabinose transport via proton antiport (periplasm) | L-Arabinose [cytosol] + H+ [periplasm] => H+ [cytosol] + L-Arabinose [periplasm] | several | - | WP_068089709.1 | -
ARGAGMt7pp: Arginine/agmatine antiport (periplasm) | Agmatine [cytosol] + L-Arginine [periplasm] <=> L-Arginine [cytosol] + Agmatine [periplasm] | several | - | - | -
ARGt3pp: L-arginine transport out via proton antiport (cytoplasm to periplasm) | L-Arginine [cytosol] + H+ [periplasm] => H+ [cytosol] + L-Arginine [periplasm] | several | - | WP_068083180.1 | -
CRNDt2rpp: D-carnitine outward transport (H+ antiport) | D-Carnitine [periplasm] + H+ [periplasm] <=> D-Carnitine [cytosol] + H+ [cytosol] | several | - | WP_068088469.1 | -
CRNt8pp: L-carnitine/D-carnitine antiporter (periplasm) | D-Carnitine [cytosol] + L-Carnitine [periplasm] => L-Carnitine [cytosol] + D-Carnitine [periplasm] | several | - | - | -
CYSabc2pp: L-cysteine export via ABC system (cytoplasm to periplasm) | ATP [cytosol] + L-Cysteine [cytosol] + H2O [cytosol] => ADP [cytosol] + H+ [cytosol] + Phosphate [cytosol] + L-Cysteine [periplasm] | several | 3.6.3.21 | WP_068083596.1 and WP_068083600.1 | -
CYSabcpp: L-cysteine uptake via ABC system (periplasm) | ATP [cytosol] + H2O [cytosol] + L-Cysteine [periplasm] => ADP [cytosol] + L-Cysteine [cytosol] + H+ [cytosol] + Phosphate [cytosol] | several | 3.6.3.21 | - | -
CYStpp: L-cysteine export via facilitated transport | L-Cysteine [cytosol] => L-Cysteine [periplasm] | several | - | WP_068084595.1 | -
DARBt2rpp: D-arabinose transport via proton symport (periplasm) | H+ [periplasm] + D Arabinose [periplasm] => H+ [cytosol] + D Arabinose [cytosol] | several | - | WP_068085419.1 | -
DARBt3ipp: D-arabinose transport via proton antiport (periplasm) | H+ [periplasm] + D Arabinose [cytosol] => H+ [cytosol] + D Arabinose [periplasm] | several | - | WP_068089709.1 or WP_068093555.1 | -
GTHRDabc2pp: Glutathione export via ABC system (cytoplasm to periplasm) | ATP [cytosol] + Reduced glutathione [cytosol] + H2O [cytosol] => ADP [cytosol] + H+ [cytosol] + Phosphate [cytosol] + Reduced glutathione [periplasm] | several | - | WP_068083596.1 and WP_068083600.1 | -
GTHRDabcpp: Reduced glutathione via ABC system (periplasm) | ATP [cytosol] + H2O [cytosol] + Reduced glutathione [periplasm] => ADP [cytosol] + Reduced glutathione [cytosol] + H+ [cytosol] + Phosphate [cytosol] | several | - | WP_068080699.1 and WP_068091184.1 and WP_084454869.1 and WP_084455853.1 | -
INDOLEt2pp: Indole transport via proton symport, irreversible (periplasm) | H+ [cytosol] + Indole [cytosol] => H+ [periplasm] + Indole [periplasm] | several | - | WP_068087793.1 or WP_084455664.1 or (WP_068088803.1 and WP_084454931.1) or (WP_068088803.1 and WP_084455664.1) or (WP_068088803.1 and WP_084454931.1 and WP_084455627.1) | -
INDOLEt2rpp: Indole transport via proton symport, reversible (periplasm) | H+ [periplasm] + Indole [periplasm] <=> H+ [cytosol] + Indole [cytosol] | several | - | - | -
MELIBt2pp: Melibiose transport in via symport (periplasm) | H+ [periplasm] + Melibiose [periplasm] => H+ [cytosol] + Melibiose [cytosol] | several | - | WP_068086036.1 or WP_068090218.1 or WP_084455809.1 | -
MELIBt3ipp: Melibiose transport in via antiport (periplasm) | Melibiose [cytosol] + H+ [periplasm] => H+ [cytosol] + Melibiose [periplasm] | several | - | WP_068089709.1 | -

Genes: WP_068082783.1, WP_084456082.1, WP_068079595.1, WP_068082709.1, WP_084455972.1, WP_068084483.1, WP_068080059.1, WP_068090129.1, WP_068090423.1, WP_068085419.1, WP_068089709.1, WP_068083180.1, WP_068089430.1, WP_068086247.1, WP_068093127.1, WP_068084654.1, WP_068084753.1, WP_084455313.1, WP_084455323.1, WP_084455325.1, WP_068079762.1, WP_068083550.1, WP_068084458.1, WP_068092319.1, WP_068092322.1, WP_068092676.1, WP_068083264.1, WP_068088469.1, WP_068083596.1, WP_068083600.1, WP_068084595.1, WP_068093555.1, WP_068093403.1, WP_068079928.1, WP_084456028.1, WP_068089316.1, WP_068089358.1, WP_084455356.1, WP_068087517.1, WP_068087847.1, WP_084455083.1, WP_068086500.1, WP_068093613.1, WP_068080699.1, WP_068091184.1, WP_084454869.1, WP_084455853.1, WP_068079376.1, WP_068090697.1, WP_084456064.1, WP_068087793.1, WP_084455664.1, WP_068088803.1, WP_084454931.1, WP_084455627.1, WP_068079492.1, WP_068085168.1, WP_068086036.1, WP_068090218.1, WP_084455809.1, WP_068081616.1, WP_084455732.1, WP_068082427.1, WP_068080264.1, WP_068087777.1, WP_068087578.1, WP_068085886.1, WP_068091863.1, WP_068085612.1, WP_068083289.1, WP_068079865.1, WP_084455435.1, WP_084455594.1